A KEGG organism pathway
Organism: Pongo abelii (Sumatran orangutan) (Eukaryotes > Animals > Mammals > Primates)
Genes are placed on KEGG's reference pathway by orthology. The organism may not use every step.

## Genes
- PTEN (100171828): phosphatidylinositol 3,4,5-trisphosphate 3-phosphatase and dual-specificity protein phosphatase PTEN [K01110; EC 3.1.3.16, 3.1.3.48, 3.1.3.67]
- CDKN1B (100449905): cyclin-dependent kinase inhibitor 1B [K06624]
- TIMP3 (100440197): metalloproteinase inhibitor 3 [K16866]
- KRAS (100462513): GTPase KRas isoform X1 [K07827]
- CDK6 (100454924): cyclin-dependent kinase 6 [K02091; EC 2.7.11.22]
- CDC25A (100460228): M-phase inducer phosphatase 1 isoform X3 [K06645; EC 3.1.3.48]
- CDC25B (100434256): M-phase inducer phosphatase 2 isoform X1 [K05866; EC 3.1.3.48]
- CDC25C (100451443): M-phase inducer phosphatase 3 isoform X1 [K05867; EC 3.1.3.48]
- HMGA2 (100436170): high mobility group protein HMGI-C isoform X2 [K09283]
- CCND1 (100171625): G1/S-specific cyclin-D1 [K04503]
- CCND2 (100457978): G1/S-specific cyclin-D2 [K10151]
- CCNE2 (100438282): G1/S-specific cyclin-E2 isoform X1 [K06626]
- CCNE1 (100461587): G1/S-specific cyclin-E1 isoform X1 [K06626]
- CRK (100452410): adapter molecule crk isoform X1 [K04438]
- CRKL (100443298): crk-like protein [K04438]
- HDAC5 (100458256): histone deacetylase 5 isoform X1 [K11406; EC 3.5.1.98]
- HDAC4 (100440788): histone deacetylase 4 isoform X1 [K11406; EC 3.5.1.98]
- FOXP1 (100432353): forkhead box protein P1 isoform X7 [K23582]
- PIM1 (100461844): serine/threonine-protein kinase pim-1 [K04702; EC 2.7.11.1]
- MET (100137030): hepatocyte growth factor receptor precursor [K05099; EC 2.7.10.1]
- DNMT3A (100459471): DNA (cytosine-5)-methyltransferase 3A isoform X1 [K17398; EC 2.1.1.37]
- DNMT3B (100459992): DNA (cytosine-5)-methyltransferase 3B isoform X1 [K17399; EC 2.1.1.37]
- MCL1 (100436188): induced myeloid leukemia cell differentiation protein Mcl-1 isoform X1 [K02539]
- 100442963: bcl-2-like protein 2 isoform X3 [K02163]
- EGFR (100459280): epidermal growth factor receptor isoform X1 [K04361; EC 2.7.10.1]
- VEGFA (100448769): vascular endothelial growth factor A, long form isoform X1 [K05448]
- ZEB1 (100171534): zinc finger E-box-binding homeobox 1 [K09299]
- TGFB2 (100461291): transforming growth factor beta-2 proprotein isoform X1 [K13376]
- EZR (100458178): ezrin isoform X1 [K08007]
- PDCD4 (100173014): programmed cell death protein 4 [K16865]
- EP300 (100455260): histone acetyltransferase p300 isoform X4 [K04498; EC 2.3.1.48]
- CREBBP (100445634): CREB-binding protein isoform X2 [K04498; EC 2.3.1.48]
- TPM1 (100172445): tropomyosin alpha-1 chain [K10373]
- SPRY2 (100173576): protein sprouty homolog 2 [K17383]
- BCL2 (100938429): apoptosis regulator Bcl-2 [K02161]
- SERPINB5 (100444556): serpin B5 [K10139]
- ST14 (100448596): suppressor of tumorigenicity 14 protein [K08670; EC 3.4.21.109]
- CYP1B1 (100172192): cytochrome P450 1B1 [K07410; EC 1.14.14.1]
- MTOR (100456786): serine/threonine-protein kinase mTOR [K07203; EC 2.7.11.1]
- RPTOR (100434731): regulatory-associated protein of mTOR isoform X1 [K07204]
- CYP24A1 (100457433): 1,25-dihydroxyvitamin D(3) 24-hydroxylase, mitochondrial [K07436; EC 1.14.15.16]
- ERBB2 (100450307): receptor tyrosine-protein kinase erbB-2 isoform X2 [K05083; EC 2.7.10.1]
- ERBB3 (100174431): receptor tyrosine-protein kinase erbB-3 precursor [K05084; EC 2.7.10.1]
- ABL1 (100453216): tyrosine-protein kinase ABL1 isoform X1 [K06619; EC 2.7.10.2]
- TP63 (100444448): tumor protein 63 isoform X1 [K10149]
- ZEB2 (100171900): zinc finger E-box-binding homeobox 2 [K23560]
- FSCN1 (100439960): LOW QUALITY PROTEIN: fascin [K23551]
- RASSF1 (103888520): ras association domain-containing protein 1 isoform X3 [K09850]
- HOXD10 (100174239): homeobox protein Hox-D10 [K09295]
- DDIT4 (100445736): DNA damage-inducible transcript 4 protein [K08270]
- BMF (100454976): bcl-2-modifying factor isoform X3 [K17460]
- PAK4 (100457556): serine/threonine-protein kinase PAK 4 [K05734; EC 2.7.11.1]
- MMP9 (100455867): LOW QUALITY PROTEIN: matrix metalloproteinase-9 [K01403; EC 3.4.24.35]
- SLC7A1 (100459572): high affinity cationic amino acid transporter 1 [K13863]
- CCNG1 (100173395): cyclin-G1 [K10145]
- HMOX1 (100173339): heme oxygenase 1 [K00510; EC 1.14.14.18]
- STMN1 (100435715): stathmin [K04381]
- STAT3 (100171541): signal transducer and activator of transcription 3 [K04692]
- MYC (100456735): myc proto-oncogene protein [K04377]
- CASP3 (100435491): caspase-3 [K02187; EC 3.4.22.56]
- HRAS (100459427): GTPase HRas isoform X1 [K02833]
- NRAS (100174317): GTPase NRas [K07828]
- DNMT1 (100436978): DNA (cytosine-5)-methyltransferase 1 isoform X1 [K00558; EC 2.1.1.37]
- APC (100431482): adenomatous polyposis coli protein isoform X2 [K02085]
- APC2 (100435472): adenomatous polyposis coli protein 2 isoform X1 [K02085]
- IRS1 (100442255): insulin receptor substrate 1 [K16172]
- PIK3R3 (100174298): phosphatidylinositol 3-kinase regulatory subunit gamma [K02649]
- PIK3R1 (100173589): phosphatidylinositol 3-kinase regulatory subunit alpha [K02649]
- PIK3R2 (100437617): phosphatidylinositol 3-kinase regulatory subunit beta [K02649]
- MAPK7 (100451029): mitogen-activated protein kinase 7 isoform X2 [K04464; EC 2.7.11.24]
- PIK3CB (100432846): phosphatidylinositol 4,5-bisphosphate 3-kinase catalytic subunit beta isoform isoform X1 [K00922; EC 2.7.1.153]
- PIK3CA (100453779): phosphatidylinositol 4,5-bisphosphate 3-kinase catalytic subunit alpha isoform [K00922; EC 2.7.1.153]
- PIK3CD (103889133): phosphatidylinositol 4,5-bisphosphate 3-kinase catalytic subunit delta isoform isoform X1 [K00922; EC 2.7.1.153]
- HNRNPK (100173769): heterogeneous nuclear ribonucleoprotein K [K12886]
- RECK (100431403): reversion-inducing cysteine-rich protein with Kazal motifs isoform X1 [K17461]
- E2F3 (100448297): transcription factor E2F3 isoform X1 [K06620]
- IRS2 (100452233): insulin receptor substrate 2 [K07187]
- NOTCH1 (100449179): neurogenic locus notch homolog protein 1 [K02599]
- NOTCH2 (100447628): neurogenic locus notch homolog protein 2 isoform X1 [K20994]
- NOTCH3 (100454773): neurogenic locus notch homolog protein 3 [K20995]
- NOTCH4 (100436768): neurogenic locus notch homolog protein 4 [K20996]
- BMI1 (100173052): polycomb complex protein BMI-1 [K11459]
- MMP16 (100447086): matrix metalloproteinase-16 isoform X1 [K07996; EC 3.4.24.-]
- ATM (100451505): serine-protein kinase ATM isoform X4 [K04728; EC 2.7.11.1]
- SOCS1 (100445635): suppressor of cytokine signaling 1 [K04694]
- CD44 (100172786): CD44 antigen precursor [K06256]
- DICER1 (100462160): endoribonuclease Dicer isoform X1 [K11592; EC 3.1.26.-]
- FZD3 (100457942): frizzled-3 [K02329]
- ITGA5 (100453984): integrin alpha-5 isoform X2 [K06484]
- RDX (100453730): radixin isoform X2 [K05762]
- RHOA (100171605): transforming protein RhoA [K04513]
- PLAU (100171578): urokinase-type plasminogen activator precursor [K01348; EC 3.4.21.73]
- 100460189: Bcl-2 homologous antagonist/killer [K14021]
- BAK1 (100432001): bcl-2 homologous antagonist/killer isoform X1 [K14021]
- ZFPM2 (100444744): zinc finger protein ZFPM2 isoform X1 [K17442]
- ITGB3 (100445345): integrin beta-3 isoform X2 [K06493]
- UBE2I (100454750): SUMO-conjugating enzyme UBC9 [K10577]
- SOX4 (100449029): transcription factor SOX-4 [K23581]
- TNC (100451868): tenascin isoform X4 [K06252]
- 100443502: tenascin-X [K06252]
- TNR (100452638): tenascin-R isoform X1 [K06252]
- TNN (100453010): tenascin-N [K06252]
- ABCB1 (100452463): multidrug resistance protein 1 [K05658; EC 7.6.2.2]
- ABCC1 (100431822): multidrug resistance-associated protein 1 [K05665; EC 7.6.2.3]
- BRCA1 (100439533): breast cancer type 1 susceptibility protein isoform X1 [K10605; EC 2.3.2.27]
- CDKN1A (100453682): cyclin-dependent kinase inhibitor 1 isoform X2 [K06625]
- EFNA1 (100448360): ephrin-A1 isoform X1 [K05462]
- EFNA3 (100448970): ephrin-A3 isoform X1 [K05462]
- EFNA4 (100449916): ephrin-A4 isoform X2 [K05462]
- EFNA5 (100451193): ephrin-A5 isoform X1 [K05462]
- EFNA2 (112130075): ephrin-A2 [K05462]
- THBS1 (100453386): thrombospondin-1 isoform X2 [K16857]
- IGF2BP1 (100451737): insulin-like growth factor 2 mRNA-binding protein 1 isoform X1 [K17391]
- TRIM71 (100446303): E3 ubiquitin-protein ligase TRIM71 [K12035; EC 2.3.2.27]
- NFKB1 (100461595): nuclear factor NF-kappa-B p105 subunit isoform X3 [K02580]
- IKBKB (100440586): inhibitor of nuclear factor kappa-B kinase subunit beta isoform X5 [K07209; EC 2.7.11.10]
- PTGS2 (100436566): prostaglandin G/H synthase 2 [K11987; EC 1.14.99.1]
- MAPK1 (100169740): mitogen-activated protein kinase 1 [K04371; EC 2.7.11.24]
- MAPK3 (100431824): mitogen-activated protein kinase 3 [K04371; EC 2.7.11.24]
- PRKCA (100434355): protein kinase C alpha type isoform X2 [K02677; EC 2.7.11.13]
- PRKCB (100439900): protein kinase C beta type isoform X2 [K19662; EC 2.7.11.13]
- PRKCG (100451563): protein kinase C gamma type isoform X1 [K19663; EC 2.7.11.13]
- GRB2 (100173972): growth factor receptor-bound protein 2 [K04364]
- FGFR3 (100433126): fibroblast growth factor receptor 3 isoform X4 [K05094; EC 2.7.10.1]
- RPS6KA5 (100173967): ribosomal protein S6 kinase alpha-5 [K04445; EC 2.7.11.1]
- TP53 (100435218): cellular tumor antigen p53 [K04451]
- MDM2 (100171532): E3 ubiquitin-protein ligase Mdm2 [K06643; EC 2.3.2.27]
- MDM4 (100461293): protein Mdm4 [K10127]
- PDGFRA (100431735): platelet-derived growth factor receptor alpha isoform X2 [K04363; EC 2.7.10.1]
- PLCG1 (100450941): 1-phosphatidylinositol 4,5-bisphosphate phosphodiesterase gamma-1 isoform X3 [K01116; EC 3.1.4.11]
- PLCG2 (100457650): 1-phosphatidylinositol 4,5-bisphosphate phosphodiesterase gamma-2 isoform X1 [K05859; EC 3.1.4.11]
- RAF1 (100173732): RAF proto-oncogene serine/threonine-protein kinase [K04366; EC 2.7.11.1]
- MAP2K1 (100446021): dual specificity mitogen-activated protein kinase kinase 1 [K04368; EC 2.7.12.2]
- MAP2K2 (100450988): dual specificity mitogen-activated protein kinase kinase 2 isoform X1 [K04369; EC 2.7.12.2]
- SOS2 (100434331): son of sevenless homolog 2 isoform X1 [K03099]
- SOS1 (100458733): son of sevenless homolog 1 isoform X1 [K03099]
- SHC1 (100173225): SHC-transforming protein 1 [K06279]
- PDGFA (100440212): platelet-derived growth factor subunit A isoform X2 [K04359]
- SHC4 (100431574): SHC-transforming protein 4 [K06279, K17449]
- PDGFB (100460243): platelet-derived growth factor subunit B [K17386]
- PDGFRB (100460001): platelet-derived growth factor receptor beta isoform X1 [K05089; EC 2.7.10.1]
- CDKN2A (100461015): cyclin-dependent kinase inhibitor 2A isoform X3 [K06621]
- E2F1 (100435851): transcription factor E2F1 [K06620, K17454]
- E2F2 (100458002): transcription factor E2F2 isoform X1 [K09389]
- BCL2L11 (100443209): bcl-2-like protein 11 isoform X1 [K16341]
- MARCKS (100445187): myristoylated alanine-rich C-kinase substrate [K12561]
- BMPR2 (100441517): bone morphogenetic protein receptor type-2 [K04671; EC 2.7.11.30]
- HDAC1 (100172663): histone deacetylase 1 [K06067; EC 3.5.1.98]
- HDAC2 (100294534): histone deacetylase 2 [K06067; EC 3.5.1.98]
- EZH2 (100447447): histone-lysine N-methyltransferase EZH2 isoform X1 [K11430; EC 2.1.1.356]
- GLS (100431592): glutaminase kidney isoform, mitochondrial isoform X1 [K01425; EC 3.5.1.2]
- GLS2 (100453856): glutaminase liver isoform, mitochondrial isoform X2 [K01425; EC 3.5.1.2]
- SIRT1 (100443901): NAD-dependent protein deacetylase sirtuin-1 isoform X1 [K11411; EC 2.3.1.286]
- WNT3 (100431449): proto-oncogene Wnt-3 [K00312]
- WNT3A (100448240): protein Wnt-3a isoform X1 [K00312]
- CDCA5 (100445606): sororin [K17390]
- KIF23 (100460820): kinesin-like protein KIF23 isoform X1 [K17387]
- ROCK1 (100432582): rho-associated protein kinase 1 isoform X1 [K04514; EC 2.7.11.39]
- PRKCE (100440778): protein kinase C epsilon type [K18050; EC 2.7.11.13]
- SLC45A3 (100454606): solute carrier family 45 member 3 [K15379]
- VIM (100936414): vimentin [K07606]

The pathway described above: MicroRNAs in cancer - Pongo abelii (Sumatran orangutan)
KEGG pathway pon05206
Class: Human Diseases > Cancer: overview

MicroRNA (miRNA) is a cluster of small non-encoding RNA molecules of 21 - 23 nucleotides in length, which controls gene expression post-transcriptionally either via the degradation of target mRNAs or the inhibition of protein translation. Using high-throughput profiling, dysregulation of miRNAs has been widely observed in different stages of cancer. The upregulation (overexpression) of specific miRNAs could lead to the repression of tumor suppressor gene expression, and conversely the downregulation of specific miRNAs could result in an increase of oncogene expression; both these situations induce subsequent malignant effects on cell proliferation, differentiation, and apoptosis that lead to tumor growth and progress. The miRNA signatures of cancer observed in various studies differ significantly. These inconsistencies occur due to the differences in the study populations and methodologies used. This pathway map shows the summarized results from various studies in 9 cancers, each of which is presented in a review article.

## Related pathways
- Colorectal cancer; Glioma; Prostate cancer; Bladder cancer; Small cell lung cancer; Non-small cell lung cancer
